Organism: Oceanobacillus halophilus. Proteins placed by automatic annotation (unreviewed entries).

Member: glycine hydroxymethyltransferase (EC 2.1.2.1). Genes: glyA (D8M06_08395, A0A495A4G3)
  (6R)-5,10-methylene-5,6,7,8-tetrahydrofolate + glycine + H2O = (6S)-5,6,7,8-tetrahydrofolate + L-serine [RHEA:15481]
Member: formate--tetrahydrofolate ligase (EC 6.3.4.3). Genes: fhs (D8M06_08865, A0A495A354)
  (6S)-5,6,7,8-tetrahydrofolate + formate + ATP = (6R)-10-formyltetrahydrofolate + ADP + phosphate [RHEA:20221]
Member: methenyltetrahydrofolate cyclohydrolase (EC 3.5.4.9); methylenetetrahydrofolate dehydrogenase (NADP(+)) (EC 1.5.1.5). Genes: folD (D8M06_02825, A0A495ACQ6)
  (6R)-5,10-methenyltetrahydrofolate + H2O = (6R)-10-formyltetrahydrofolate + H(+) [RHEA:23700]
  (6R)-5,10-methylene-5,6,7,8-tetrahydrofolate + NADP(+) = (6R)-5,10-methenyltetrahydrofolate + NADPH [RHEA:22812]

Pathway: tetrahydrofolate interconversion (one-carbon metabolism) in Oceanobacillus halophilus.
